A KEGG organism pathway
Organism: Pseudomonas kribbensis (Prokaryotes > Bacteria > other Gammaproteobacteria > Pseudomonas)
Genes are placed on KEGG's reference pathway by orthology. The organism may not use every step.
Only part of this genome's gene assignments is listed here.

Reactions
1-Hydroxymethylnaphthalene => 1-Naphthaldehyde. 1-Hydroxymethylnaphthalene + NAD+ <=> 1-Naphthaldehyde + NADH + H+ (R06917, EC 1.1.1.1). Catalysed by S-(hydroxymethyl)glutathione dehydrogenase / alcohol dehydrogenase: DLD99_06385; alcohol dehydrogenase: DLD99_07295.
(2-Naphthyl)methanol => 2-Naphthaldehyde. (2-Naphthyl)methanol + NAD+ <=> 2-Naphthaldehyde + NADH + H+ (R06927, EC 1.1.1.1). Catalysed by S-(hydroxymethyl)glutathione dehydrogenase / alcohol dehydrogenase: DLD99_06385; alcohol dehydrogenase: DLD99_07295.

Name of this pathway: Naphthalene degradation - Pseudomonas kribbensis
KEGG pathway pke00626
Class: Metabolism > Xenobiotics biodegradation and metabolism
